UMP biosynthesis via de novo pathway in Saccharomonospora amisosensis

Class: Pyrimidine metabolism. Proteins placed by automatic annotation (unreviewed entries).

Sub-pathway: (S)-dihydroorotate from bicarbonate
Step 1 of 3: carbamoyl-phosphate synthase (glutamine-hydrolyzing) (EC 6.3.5.5); glutaminase (EC 3.5.1.2). Genes: carA (FHU38_002029, A0A7X5UPC1)
  hydrogencarbonate + L-glutamine + 2 ATP + H2O = carbamoyl phosphate + L-glutamate + 2 ADP + phosphate + 2 H(+) [RHEA:18633]
  L-glutamine + H2O = L-glutamate + NH4(+) [RHEA:15889]
Step 1 of 3: carbamoyl-phosphate synthase (glutamine-hydrolyzing) (EC 6.3.5.5); carbamoyl-phosphate synthase (ammonia) (EC 6.3.4.16). Genes: carB (FHU38_002030, A0A7X5UPE9)
  hydrogencarbonate + L-glutamine + 2 ATP + H2O = carbamoyl phosphate + L-glutamate + 2 ADP + phosphate + 2 H(+) [RHEA:18633]
  hydrogencarbonate + NH4(+) + 2 ATP = carbamoyl phosphate + 2 ADP + phosphate + 2 H(+) [RHEA:18029]
Step 2 of 3: aspartate carbamoyltransferase (EC 2.1.3.2). Genes: pyrB (FHU38_002026, A0A7X5ZQE9)
  carbamoyl phosphate + L-aspartate = N-carbamoyl-L-aspartate + phosphate + H(+) [RHEA:20013]
Step 3 of 3: dihydroorotase (EC 3.5.2.3). Genes: pyrC (FHU38_002027, A0A7X5UQ53)
  (S)-dihydroorotate + H2O = N-carbamoyl-L-aspartate + H(+) [RHEA:24296]

Sub-pathway: orotate from (S)-dihydroorotate (quinone route)
Step 1 of 1: dihydroorotate dehydrogenase (quinone) (EC 1.3.5.2). Genes: pyrD (FHU38_003154, A0A7X5URH2)
  (S)-dihydroorotate + a quinone = orotate + a quinol [RHEA:30187]

Sub-pathway: UMP from orotate
Step 1 of 2: orotate phosphoribosyltransferase (EC 2.4.2.10). Genes: pyrE (FHU38_005374, A0A7X5ZTT6)
  orotidine 5'-phosphate + diphosphate = orotate + 5-phospho-alpha-D-ribose 1-diphosphate [RHEA:10380]
Step 2 of 2: orotidine-5'-phosphate decarboxylase (EC 4.1.1.23). Genes: pyrF (FHU38_002031, A0A7X5UP98)
  orotidine 5'-phosphate + H(+) = UMP + CO2 [RHEA:11596]
